Reactions with no subsystem in unclassified Blautia (metagenomic species pangenome msp_0272) (part 2 of 3)
Subsystem of Gut microbiome atlas model msp_0272, a genome-scale metabolic model of unclassified Blautia (metagenomic species pangenome msp_0272). It holds 501 reactions.

162. myristoyl-glycerol-3-phosphate O-acyltransferase (rxn10203), EC 2.3.1.15
   Glycerol-3-phosphate + Myristoyl-CoA -> CoA + 1-tetradecanoyl-sn-glycerol 3-phosphate  (cytosol)

163. 1-tetradecanoyl-sn-glycerol 3-phosphate O-acyltransferase (n-C14:0) (rxn08084), EC 2.3.1.51
   Myristoyl-ACP + 1-tetradecanoyl-sn-glycerol 3-phosphate -> ACP + 1,2-ditetradecanoyl-sn-glycerol 3-phosphate  (cytosol)

164. 1-tetradec-7-enoyl-sn-glycerol 3-phosphate O-acyltransferase (n-C14:1) (rxn08085), EC 2.3.1.51
   Tetradecenoyl-ACP + 1-tetradec-7-enoyl-sn-glycerol 3-phosphate <-> ACP + 1,2-ditetradec-7-enoyl-sn-glycerol 3-phosphate  (cytosol)

165. 1-octadec-7-enoyl-sn-glycerol 3-phosphate O-acyltransferase (n-C18:1) (rxn08089), EC 2.3.1.51
   Octadecenoyl-ACP + 1-octadec-11-enoyl-sn-glycerol 3-phosphate <-> ACP + 1,2-dioctadec-11-enoyl-sn-glycerol 3-phosphate  (cytosol)

166. glycerol-3-phosphate acyltransferase (C14:1) (rxn08548), EC 2.3.1.15
   Glycerol-3-phosphate + Tetradecenoyl-ACP <-> ACP + 1-tetradec-7-enoyl-sn-glycerol 3-phosphate  (cytosol)

167. glycerol-3-phosphate acyltransferase (C18:1) (rxn08552), EC 2.3.1.15
   Glycerol-3-phosphate + Octadecenoyl-ACP <-> ACP + 1-octadec-11-enoyl-sn-glycerol 3-phosphate  (cytosol)

168. Lysophospholipase L1 (2-acylglycerophosphotidate, n-C18:1) (periplasm) (rxn08802), EC 3.1.1.5
   H2O + 1-octadec-11-enoyl-sn-glycerol 3-phosphate -> H+ + Glycerol-3-phosphate + octadecenoate  (cytosol)

169. glycerol-3-phosphate acyltransferase (C14:0) (rxn08547), EC 2.3.1.15
   Glycerol-3-phosphate + Myristoyl-ACP -> ACP + 1-tetradecanoyl-sn-glycerol 3-phosphate  (cytosol)

170. Lysophospholipase L1 (2-acylglycerophosphotidate, n-C14:0) (periplasm) (rxn08797), EC 3.1.1.5
   H2O + 1-tetradecanoyl-sn-glycerol 3-phosphate -> H+ + Glycerol-3-phosphate + Myristic acid  (cytosol)

171. glycerol-3-phosphate acyltransferase (C16:0) (rxn08549), EC 2.3.1.15
   Glycerol-3-phosphate + Palmitoyl-ACP -> ACP + 1-hexadecanoyl-sn-glycerol 3-phosphate  (cytosol)

172. 1-hexadecanoyl-sn-glycerol 3-phosphate O-acyltransferase (n-C16:0) (rxn08086), EC 2.3.1.51
   Palmitoyl-ACP + 1-hexadecanoyl-sn-glycerol 3-phosphate -> ACP + 1,2-dihexadecanoyl-sn-glycerol 3-phosphate  (cytosol)

173. Lysophospholipase L1 (2-acylglycerophosphotidate, n-C16:0) (periplasm) (rxn08799), EC 3.1.1.5
   H2O + 1-hexadecanoyl-sn-glycerol 3-phosphate -> H+ + Glycerol-3-phosphate + Palmitate  (cytosol)

174. glycerol-3-phosphate acyltransferase (C16:1) (rxn08550), EC 2.3.1.15
   Glycerol-3-phosphate + Hexadecenoyl-ACP -> ACP + 1-hexadec-9-enoyl-sn-glycerol 3-phosphate  (cytosol)

175. 1-hexadec-7-enoyl-sn-glycerol 3-phosphate O-acyltransferase (n-C16:1) (rxn08087), EC 2.3.1.51
   Hexadecenoyl-ACP + 1-hexadec-9-enoyl-sn-glycerol 3-phosphate -> ACP + 1,2-dihexadec-9-enoyl-sn-glycerol 3-phosphate  (cytosol)

176. Lysophospholipase L1 (2-acylglycerophosphotidate, n-C16:1) (periplasm) (rxn08800), EC 3.1.1.5
   H2O + 1-hexadec-9-enoyl-sn-glycerol 3-phosphate -> H+ + Glycerol-3-phosphate + hexadecenoate  (cytosol)

177. glycerol-3-phosphate acyltransferase (C18:0) (rxn08551), EC 2.3.1.15
   Glycerol-3-phosphate + Octadecanoyl-ACP -> ACP + 1-octadecanoyl-sn-glycerol 3-phosphate  (cytosol)

178. 1-octadecanoyl-sn-glycerol 3-phosphate O-acyltransferase (n-C18:0) (rxn08088), EC 2.3.1.51
   Octadecanoyl-ACP + 1-octadecanoyl-sn-glycerol 3-phosphate -> ACP + 1,2-dioctadecanoyl-sn-glycerol 3-phosphate  (cytosol)

179. Lysophospholipase L1 (2-acylglycerophosphotidate, n-C18:0) (periplasm) (rxn08801), EC 3.1.1.5
   H2O + 1-octadecanoyl-sn-glycerol 3-phosphate -> H+ + Glycerol-3-phosphate + ocdca  (cytosol)

180. palmitoyl-glycerol-3-phosphate O-acyltransferase (rxn10202), EC 2.3.1.15
   Glycerol-3-phosphate + Palmitoyl-CoA -> CoA + 1-hexadecanoyl-sn-glycerol 3-phosphate  (cytosol)

181. palmitoyl-1-acylglycerol-3-phosphate O-acyltransferase (rxn10211), EC 2.3.1.51
   Palmitoyl-CoA + 1-hexadecanoyl-sn-glycerol 3-phosphate -> CoA + 1,2-dihexadecanoyl-sn-glycerol 3-phosphate  (cytosol)

182. isoheptadecanoyl-glycerol-3-phosphate O-acyltransferase (rxn10205), EC 2.3.1.15
   Glycerol-3-phosphate + fa11coa -> CoA + 1-isoheptadecanoyl-sn-glycerol 3-phosphate  (cytosol)

183. isoheptadecanoyl-1-acylglycerol-3-phosphate O-acyltransferase (rxn10214), EC 2.3.1.51
   fa11coa + 1-isoheptadecanoyl-sn-glycerol 3-phosphate -> CoA + 1,2-diisoheptadecanoyl-sn-glycerol 3-phosphate  (cytosol)

184. anteisoheptadecanoyl-glycerol-3-phosphate O-acyltransferase (rxn10206), EC 2.3.1.15
   Glycerol-3-phosphate + fa12coa -> CoA + 1-anteisoheptadecanoyl-sn-glycerol 3-phosphate  (cytosol)

185. anteisoheptadecanoyl-1-acylglycerol-3-phosphate O-acyltransferase (rxn10215), EC 2.3.1.51
   fa12coa + 1-anteisoheptadecanoyl-sn-glycerol 3-phosphate -> CoA + 1,2-dianteisoheptadecanoyl-sn-glycerol 3-phosphate  (cytosol)

186. isotetradecanoyl-glycerol-3-phosphate O-acyltransferase (rxn10207), EC 2.3.1.15
   Glycerol-3-phosphate + fa1coa -> CoA + 1-isotetradecanoyl-sn-glycerol 3-phosphate  (cytosol)

187. isotetradecanoyl-1-acylglycerol-3-phosphate O-acyltransferase (rxn10216), EC 2.3.1.51
   fa1coa + 1-isotetradecanoyl-sn-glycerol 3-phosphate -> CoA + 1,2-diisotetradecanoyl-sn-glycerol 3-phosphate  (cytosol)

188. isopentadecanoyl-glycerol-3-phosphate O-acyltransferase (rxn10208), EC 2.3.1.15
   Glycerol-3-phosphate + fa3coa -> CoA + 1-isopentadecanoyl-sn-glycerol 3-phosphate  (cytosol)

189. isopentadecanoyl-1-acylglycerol-3-phosphate O-acyltransferase (rxn10217), EC 2.3.1.51
   fa3coa + 1-isopentadecanoyl-sn-glycerol 3-phosphate -> CoA + 1,2-diisopentadecanoyl-sn-glycerol 3-phosphate  (cytosol)

190. anteisopentadecanoyl-glycerol-3-phosphate O-acyltransferase (rxn10209), EC 2.3.1.15
   Glycerol-3-phosphate + fa4coa -> CoA + 1-anteisopentadecanoyl-sn-glycerol 3-phosphate  (cytosol)

191. anteisopentadecanoyl-1-acylglycerol-3-phosphate O-acyltransferase (rxn10218), EC 2.3.1.51
   fa4coa + 1-anteisopentadecanoyl-sn-glycerol 3-phosphate -> CoA + 1,2-dianteisopentadecanoyl-sn-glycerol 3-phosphate  (cytosol)

192. isohexadecanoyl-glycerol-3-phosphate O-acyltransferase (rxn10210), EC 2.3.1.15
   Glycerol-3-phosphate + fa6coa -> CoA + 1-isohexadecanoyl-sn-glycerol 3-phosphate  (cytosol)

193. isohexadecanoyl-1-acylglycerol-3-phosphate O-acyltransferase (rxn10219), EC 2.3.1.51
   fa6coa + 1-isohexadecanoyl-sn-glycerol 3-phosphate -> CoA + 1,2-diisohexadecanoyl-sn-glycerol 3-phosphate  (cytosol)

194. fatty-acid-CoA ligase (octadecanoate transport via vectoral Co-A coupling) (rxn08454), EC 6.2.1.3
   ATP + CoA + H+ + ocdca -> PPi + AMP + strcoa  (cytosol)

195. stearoyl-1-acylglycerol-3-phosphate O-acyltransferase (rxn10213), EC 2.3.1.51
   strcoa + 1-octadecanoyl-sn-glycerol 3-phosphate -> CoA + 1,2-dioctadecanoyl-sn-glycerol 3-phosphate  (cytosol)

196. fatty-acid-CoA ligase (hexadecenoate transport via vectoral Co-A coupling) (rxn08453), EC 6.2.1.3
   ATP + CoA + H+ + hexadecenoate -> PPi + AMP + Hexadecenoyl-CoA  (cytosol)

197. myristoyl-1-acylglycerol-3-phosphate O-acyltransferase (rxn10212), EC 2.3.1.51
   Myristoyl-CoA + 1-tetradecanoyl-sn-glycerol 3-phosphate -> CoA + 1,2-ditetradecanoyl-sn-glycerol 3-phosphate  (cytosol)

198. fatty-acid-CoA ligase (octadecenoate transport via vectoral Co-A coupling) (rxn08455), EC 6.2.1.3
   ATP + CoA + H+ + octadecenoate -> PPi + AMP + Octadecenoyl-CoA  (cytosol)

199. Lysophospholipase L1 (2-acylglycerophosphotidate, n-C14:1) (periplasm) (rxn08798), EC 3.1.1.5
   H2O + 1-tetradec-7-enoyl-sn-glycerol 3-phosphate -> H+ + Glycerol-3-phosphate + tetradecenoate  (cytosol)

200. fatty-acid-CoA ligase (tetradecenoate transport via vectoral Co-A coupling) (rxn08451), EC 6.2.1.3
   ATP + CoA + H+ + tetradecenoate -> PPi + AMP + Tetradecenoyl-CoA  (cytosol)

201. 1-tetradecanoyl-sn-glycerol 3-phosphate O-acyltransferase (n-C12:0) (rxn08083), EC 2.3.1.51
   Dodecanoyl-ACP + 1-dodecanoyl-sn-glycerol 3-phosphate -> ACP + 1,2-didodecanoyl-sn-glycerol 3-phosphate  (cytosol)

202. Lysophospholipase L1 (2-acylglycerophosphotidate, n-C12:0) (periplasm) (rxn08796), EC 3.1.1.5
   H2O + 1-dodecanoyl-sn-glycerol 3-phosphate -> H+ + Glycerol-3-phosphate + ddca  (cytosol)

203. fatty-acid-CoA ligase (dodecanoate transport via vectoral Co-A coupling) (rxn08449), EC 6.2.1.3
   ATP + CoA + H+ + ddca -> PPi + AMP + Lauroyl-CoA  (cytosol)

204. Glycerone phosphate phosphohydrolase (alkaline optimum) (rxn00743), EC 3.1.3.1
   H2O + Glycerone-phosphate -> Phosphate + H+ + Glycerone  (cytosol)

205. Dethiobiotin:sulfur sulfurtransferase (rxn00796), EC 2.8.1.6
   2 S + Dethiobiotin -> BIOT + H2S  (cytosol)

206. Biotin:apo-[acetyl-CoA:carbondioxide ligase (ADP-forming)] ligase (rxn06726), EC 6.3.4.15
   ATP + H+ + BIOT + Apo-[acetyl-CoA carboxylase] -> PPi + AMP + Holo-[acetyl-CoA carboxylase]  (cytosol)

207. D-Galactose:NAD+ 1-oxidoreductase (rxn00809), EC 1.1.1.21
   NADH + Dulcose -> NAD + 3 H+ + Galactose  (cytosol)

208. aldose-1-epimerase (rxn08582), EC 5.1.3.3
   beta D-Galactose <-> Galactose  (cytosol)

209. D-Galactose:NADP+ 1-oxidoreductase (rxn00811), EC 1.1.1.21
   NADPH + Dulcose -> NADP + 3 H+ + Galactose  (cytosol)

210. sn-Glycero-3-phospho-1-inositol glycerophosphohydrolase (rxn00889), EC 3.1.4.44, 3.1.4.46
   H2O + sn-glycero-3-Phospho-1-inositol -> Glycerol-3-phosphate + L-Inositol  (cytosol)

211. 5-Methyltetrahyfrofolate:(acceptor) oxidoreductase (rxn00909), EC 1.5.1.20, 1.7.99.5
   5-10-Methylenetetrahydrofolate + FADH2 <-> FAD + 5-Methyltetrahydrofolate  (cytosol)

212. S-(5-deoxy-D-ribos-5-yl)-L-homocysteine homocysteine-lyase (rxn00955), EC 4.4.1.21
   H2O + S-Ribosylhomocysteine -> D-Ribose + Homocysteine  (cytosol)

213. citrate hydro-lyase (rxn00973), EC 4.2.1.3
   Citrate <-> Isocitrate  (cytosol)

214. Lactose 6-phosphate galactohydrolase (rxn01228), EC 3.2.1.23
   H2O + Lactose-6-phosphate -> Phosphate + H+ + LACT  (cytosol)

215. Lactose galactohydrolase (rxn00816), EC 3.2.1.108, 3.2.1.23
   H2O + LACT -> D-Glucose + Galactose  (cytosol)

216. butanoate:NAD+ delta2-oxidoreductase (rxn01237), EC 1.3.1.31
   NADH + H+ + 2-Butenoate -> NAD + Butyrate  (cytosol)

217. Isomaltose 6-alpha-D-glucanohydrolase (rxn01259), EC 3.2.1.10
   H2O + Brachiose -> 2 D-Glucose  (cytosol)

218. N-Acyl-O-acetylneuraminate O-acetylesterase (rxn01321), EC 3.1.1.53
   H2O + N-Acetyl-O-acetylneuraminate -> Acetate + H+ + Neu5Ac  (cytosol)

219. omega-N-(ADP-D-ribosyl)-L-arginine ADP-ribosylhydrolase (rxn01376), EC 3.2.2.19
   H2O + N(omega)-(ADP-D-ribosyl)-L-arginine <-> L-Arginine + ADPribose  (cytosol)

220. protein-omega-N-(ADP-D-ribosyl)-L-arginine ADP-ribosylhydrolase (rxn07443), EC 3.2.2.19
   H2O + Protein-Nomega-(ADP-D-ribosyl)-L-arginine <-> ADPribose + L-Arginyl-protein  (cytosol)

221. Pyrimidine-5'-nucleotide phosphoribo(deoxyribo)hydrolase (rxn01562), EC 3.2.2.10
   H2O + Pyrimidine 5'-nucleotide -> 3 H+ + ribose-5-phosphate + Pyrimidine  (cytosol)

222. Pyrimidine-nucleoside:orthophosphate alpha-D-ribosyltransferase (rxn01650), EC 2.4.2.2
   Phosphate + N-D-Ribosylpyrimidine <-> Pyrimidine + Ribose 1-phosphate  (cytosol)

223. Purine nucleoside:orthophosphate ribosyltransferase (rxn01684), EC 2.4.2.1
   Phosphate + H+ + Nebularine <-> Purine + Ribose 1-phosphate  (cytosol)

224. ATP:streptomycin 3''-adenylyltransferase (rxn01594), EC 2.7.7.47
   ATP + Streptomycin -> PPi + 3''-Adenylylstreptomycin  (cytosol)

225. Shikimate:NADP+ 5-oxidoreductase (rxn01741), EC 1.1.1.25
   NADPH + H+ + 5-Dehydroshikimate -> NADP + Shikimate  (cytosol)

226. Allantoin amidohydrolase (rxn01748), EC 3.5.2.5
   H2O + Allantoin -> H+ + Allantoate  (cytosol)

227. O-Succinyl-L-homoserine succinate-lyase (adding cysteine) (rxn01816), EC 2.5.1.48, 4.2.99.9
   Succinate + Cystathionine <-> L-Cysteine + O-Succinyl-L-homoserine  (cytosol)

228. thiazole phosphate synthesis (xylulose 5-phosphate), yeast-specific (rxn09631)
   Glycine + H+ + L-Cysteine + D-Xylulose5-phosphate + O-Acetyl-L-homoserine -> 3 H2O + CO2 + NH3 + Pyruvate + Acetate + GABA + 4-Methyl-5--2-phosphoethyl-thiazole  (cytosol)

229. NG,NG-Dimethyl-L-arginine dimethylamidohydrolase (rxn01819), EC 3.5.3.18
   H2O + NG,NG-Dimethyl-L-arginine -> Citrulline + (CH3)2NH  (cytosol)

230. Lactaldehyde:NAD+ 1-oxidoreductase (rxn01835), EC 1.1.1.21
   NADH + H+ + 2-Oxopropanal -> NAD + Lactaldehyde  (cytosol)

231. Propane-1,2-diol:NAD+ 1-oxidoreductase (rxn01879), EC 1.1.1.21
   NADPH + H+ + Lactaldehyde -> NADP + 1,2-Propanediol  (cytosol)

232. Hydorogen-peroxide:hydrogen-peroxide oxidoreductase (rxn01932), EC 1.11.1.6
   3 O2 + 2 3-Hydroxyanthranilate -> 3 H2O2 + Cinnavalininate  (cytosol)

233. (R)-10-Hydroxystearate 10-hydro-lyase (rxn02023), EC 4.2.1.53
   H2O + Oleate -> (R)-10-Hydroxystearate  (cytosol)

234. D-O-Phosphoserine phosphohydrolase (rxn02046), EC 3.1.3.3
   H2O + D-O-Phosphoserine -> Phosphate + H+ + D-Serine  (cytosol)

235. 2-Propyn-1-al:NAD+ oxidoreductase (rxn02106), EC 1.2.1.3
   H2O + NAD + 2-Propyn-1-al -> NADH + 2 H+ + Propynoate  (cytosol)

236. dTDPglucose 4-epimerase (rxn02138), EC 5.1.3.2
   dTDPglucose <-> dTDP-galactose  (cytosol)

237. 2-Acetolactate methylmutase (rxn02187), EC 5.4.99.3, 1.1.1.86
   2-Oxo-3-hydroxyisovalerate -> ALCTT  (cytosol)

238. 2-Acetolactate carboxy-lyase (rxn02113), EC 4.1.1.5
   H+ + ALCTT <-> CO2 + ACTN  (cytosol)

239. 3'-Ribonucleotide phosphohydrolase (rxn02195), EC 3.1.3.6
   H2O + 3'-Ribonucleotide -> Phosphate + H+ + Ribonucleoside  (cytosol)

240. (2R,3S)-2,3-dimethylmalate hydro-lyase (dimethylmaleate-forming) (rxn02203), EC 4.2.1.85
   (2R,3S)-2,3-Dimethylmalate <-> H2O + Dimethylmaleic acid  (cytosol)

241. Nucleoside-2',3'-cyclic-phosphate 3'-nucleotidohydrolase (rxn02454), EC 3.1.4.16
   H2O + 2',3'-Cyclic nucleotide -> Nucleoside 3'-phosphate  (cytosol)

242. Galactosylglycerol galactohydrolase (rxn02581), EC 3.2.1.23
   H2O + Galactosylglycerol -> Glycerol + Galactose  (cytosol)

243. (S,S)-Butane-2,3-diol:NAD+ oxidoreductase (rxn02632), EC 1.1.1.76
   NAD + (S,S)-2,3-Butanediol <-> NADH + H+ + (S)-Acetoin  (cytosol)

244. Digalactosylceramide galactohydrolase (rxn02822), EC 3.2.1.22
   H2O + Digalactosylceramide -> Galactose + Cerebroside  (cytosol)

245. N-Acetylmuramoyl-Ala amidohydrolase (rxn02875), EC 3.5.1.28
   H2O + N-Acetylmuramoyl-Ala <-> L-Alanine + N-Acetyl-D-muramoate  (cytosol)

246. N-Acetylmuramoyl-Ala amidohydrolase (rxn14346), EC 3.5.1.28
   H2O + N-Acetylmuramoyl-Ala <-> L-Alanine + N-Acetylmuramate  (cytosol)

247. Trihexosylceramide N-acetylhexosaminohydrolase (rxn02922), EC 3.2.1.52
   H2O + Globoside -> N-Acetyl-D-chondrosamine + Trihexosylceramide  (cytosol)

248. 3-Phospho-D-erythronate hydro-lyase (rxn02936), EC 4.2.1.11
   3-Phospho-D-erythronate <-> H2O + Phosphoenol-4-deoxy-3-tetrulosonate  (cytosol)

249. (S)-4-Amino-5-oxopentanoate:NADP+ 5-oxidoreductase (rxn02990), EC 1.2.1.41
   NADP + Phosphate + L-Glutamate1-semialdehyde <-> NADPH + L-Glutamyl 1-phosphate  (cytosol)

250. Glycoprotein-N-acetyl-D-glucosaminyl-phospho-D-mannose (rxn03036), EC 3.1.4.45
   H2O + Glycoprotein N-acetyl-D-glucosaminyl-phospho-D-mannose -> N-Acetyl-D-glucosamine + Glycoprotein phospho-D-mannose  (cytosol)

251. beta-D-Galactopyranosyl-(13)-N-acetyl-D-hexosamine:phosphate (rxn03634), EC 2.4.1.211
   Phosphate + H+ + Lacto-N-biose <-> N-Acetyl-D-glucosamine + D-Galactose 1-phosphate  (cytosol)

252. D-galactose 1-phosphatase (rxn08571), EC 3.1.3.10
   H2O + D-Galactose 1-phosphate -> Phosphate + H+ + Galactose  (cytosol)

253. Glycodeoxycholate amidohydrolase (rxn03094), EC 3.5.1.24
   H2O + Glycodeoxycholate <-> Glycine + Deoxycholate  (cytosol)

254. Taurodeoxycholate amidohydrolase (rxn03095), EC 3.5.1.24
   H2O + Taurodeoxycholate <-> Taurine + Deoxycholate  (cytosol)

255. 1-(1-Alkenyl)-sn-glycero-3-phosphocholine acylhydrolase (rxn03102), EC 3.1.1.5
   H2O + 1-Alkenylglycerophosphocholine -> H+ + Glycerophosphocholine + Alkenate  (cytosol)

256. UDPgalactose:beta-D-galactosyl-1,4-N-acetyl-D-glucosamine (rxn03123), EC 2.4.1.87
   UDP-galactose + N-Acetyllactosamine <-> UDP + alpha-D-Galactosyl-1,3-beta-D-galactosyl-1,4-N-acetyl-D-glucosamine  (cytosol)

257. rxn03129, EC 1.3.99.-
   FADH2 + 3alpha,7alpha-Dihydroxy-5beta-cholest-24-enoyl-CoA -> FAD + 3alpha,7alpha-Dihydroxy-5beta-cholestanoyl-CoA  (cytosol)

258. GDP-L-fucose:beta-D-galactosyl-N-acetyl-D-glucosaminyl-R (rxn03132), EC 2.4.1.65
   GDP-L-fucose + 1,3-beta-D-Galactosyl-N-acetyl-D-glucosaminyl-R <-> GDP + 1,3-beta-D-Galactosyl-(alpha-1,4-L-fucosyl)-N-acetyl-D-glucosaminyl- R  (cytosol)

259. rxn03148, EC 1.3.99.-
   FADH2 + 3alpha,7alpha,12alpha-Trihydroxy-5beta-cholest-24-enoyl-CoA -> FAD + 3alpha,7alpha,12alpha-Trihydroxy-5beta-cholestanoyl-CoA  (cytosol)

260. UDPgalactose:beta-D-galactosyl-beta-1,4-N-acetyl-D-glucosaminyl- (rxn03158), EC 2.4.1.87
   UDP-galactose + beta-D-Galactosyl-beta-1,4-N-acetyl-D-glucosaminylglycopeptide <-> UDP + alpha-D-Galactosyl-1,3-D-galactosylbeta-1,4-N-acetyglucosaminyl- glycopeptide  (cytosol)

261. ATP:L-methione S-adenosyltransferase (rxn03264), EC 2.5.1.6
   H2O + ATP + Selenomethionine <-> Phosphate + PPi + Se-Adenosylselenomethionine  (cytosol)

262. dTDP-6-deoxy-L-mannose:NADP+ 4-oxidoreductase (rxn03269), EC 1.1.1.133
   NADPH + H+ + GDP-4-oxo-L-rhamnose -> NADP + GDP-L-rhamnose  (cytosol)

263. rxn03282, EC 1.1.1.1
   NAD + 5beta-Cholestane-3alpha,7alpha,26-triol <-> NADH + H+ + 3alpha,7alpha-Dihydroxy-5beta-cholestan-26-al  (cytosol)

264. 3alpha,7alpha-Dihydroxy-5beta-cholestan-26-al:NAD+ oxidoreductase (rxn03106), EC 1.2.1.3
   H2O + NAD + 3alpha,7alpha-Dihydroxy-5beta-cholestan-26-al -> NADH + 2 H+ + 3alpha,7alpha-Dihydroxy-5beta-cholestanate  (cytosol)

265. Bilirubin beta-diglucuronide glucuronosohydrolase (rxn03387), EC 3.2.1.31
   2 H2O + 4 H+ + Bilirubin-bisglucuronoside -> 2 Glucuronate + D-Urobilinogen  (cytosol)

266. Bilirubin beta-diglucuronide glucuronosohydrolase (rxn11641), EC 1.-.-.-, 3.2.1.31
   2 H2O + 6 H+ + Bilirubin-bisglucuronoside + Donor <-> 2 Glucuronate + D-Urobilinogen + Oxidized donor  (cytosol)

267. Undecaprenyl-diphospho-N-acetylmuramoyl-(N-acetylglucosamine)- (rxn03409), EC 6.3.1.2
   ATP + NH3 + Undecaprenyl-diphospho-N-acetylmuramoyl--N-acetylglucosamine-L-ala-D-glu-meso-2-6-diaminopimeloyl-D-ala-D-ala -> ADP + Phosphate + H+ + Undecaprenyl-diphospho-N-acetylmuramoyl-(N-acetylglucosamine)-L-alanyl-D-glutaminyl-meso-2,6-diaminopimeloyl-D-alanyl-D-alanine  (cytosol)

268. Gal-beta1->3GalNAc-beta1->4Gal-beta1->4Glc-beta1->1'Cer (rxn03462), EC 3.2.1.23
   H2O + GA1 -> Galactose + GA2  (cytosol)

269. beta-D-Galactosyl-1,4-beta-D-glucosylceramide (rxn02495), EC 3.2.1.52
   H2O + GA2 -> N-Acetyl-D-chondrosamine + LacCer  (cytosol)

270. rxn03548, EC 1.1.1.1
   trans-3-Chloro-2-propene-1-ol -> 2 H+ + 3-Chloroallyl aldehyde  (cytosol)

271. ADPglucose:sn-glycerol-3-phosphate 2-beta-D-glucosyltransferase (rxn03553), EC 1.2.1.3
   H2O + 3-Chloroallyl aldehyde -> 3 H+ + cis-3-Chloroacrylic acid  (cytosol)

272. rxn03549, EC 1.1.1.1
   cis-3-Chloro-2-propene-1-ol -> 2 H+ + 3-Chloroallyl aldehyde  (cytosol)

273. trans-hexaprenyltranstransferase (rxn03891), EC 2.5.1.30
   Isopentenyldiphosphate + all-trans-Hexaprenyl diphosphate -> PPi + all-trans-Heptaprenyl diphosphate  (cytosol)

274. nitric oxide, NAD(P)H2:oxygen oxidoreductase (rxn03990), EC 1.14.12.17
   NADH + 2 O2 + 2 NO -> NAD + H+ + 2 Nitrate  (cytosol)

275. nitric oxide, NADPH2:oxygen oxidoreductase (rxn03991), EC 1.14.12.17
   NADPH + 2 O2 + 2 NO -> NADP + H+ + 2 Nitrate  (cytosol)

276. L-iditol:NAD+ 2-oxidoreductase (rxn04943), EC 1.1.1.14
   NADH + H+ + L-Sorbose -> NAD + L-Iditol  (cytosol)

277. CoA:NADP+ oxidoreductase (rxn04960), EC 1.8.1.14
   NADPH + H+ + CoA-disulfide -> NADP + 2 CoA  (cytosol)

278. di-trans,poly-cis-decaprenyl-diphosphate:isopentenyl-diphosphate (rxn05030), EC 2.5.1.31
   Isopentenyldiphosphate + all trans Decaprenyl diphosphate -> PPi + Bactoprenyl diphosphate  (cytosol)

279. murein polymerizing transglycosylase 2 (three linked units) (rxn08958)
   Undecaprenyl-diphospho-N-acetylmuramoyl--N-acetylglucosamine-L-ala-D-glu-meso-2-6-diaminopimeloyl-D-ala-D-ala + two linked disacharide pentapeptide murein units (uncrosslinked, middle of chain) <-> Bactoprenyl diphosphate + three linked disacharide pentapeptide murein units (uncrosslinked, middle of chain)  (cytosol)

280. murein crosslinking transpeptidase 1A:(A2pm->D-ala) (periplasm) (rxn08889)
   three linked disacharide pentapeptide murein units (uncrosslinked, middle of chain) <-> 2 D-Alanine + three disacharide linked murein units (pentapeptide crosslinked tetrapeptide (A2pm->D-ala) tetrapeptide corsslinked tetrapeptide (A2pm->D-ala)) (middle of chain)  (cytosol)

281. murein D,D-carboxypeptidase (murein5px4p) (periplasm) (rxn08890), EC 3.4.16.4
   H2O + two disacharide linked murein units, pentapeptide crosslinked tetrapeptide (A2pm->D-ala) (middle of chain) <-> D-Alanine + two disacharide linked murein units, tetrapeptide corsslinked tetrapeptide (A2pm->D-ala) (middle of chain)  (cytosol)

282. murein D,D-carboxypeptidase (murein5px4px4p) (periplasm) (rxn08891), EC 3.4.16.4
   H2O + three disacharide linked murein units (pentapeptide crosslinked tetrapeptide (A2pm->D-ala) tetrapeptide corsslinked tetrapeptide (A2pm->D-ala)) (middle of chain) <-> D-Alanine + three disacharide linked murein units (tetrapeptide crosslinked tetrapeptide (A2pm->D-ala) & tetrapeptide corsslinked tetrapeptide (A2pm->D-ala)) (middle of chain)  (cytosol)

283. murein D,D-carboxypeptidase (murein5p5p) (periplasm) (rxn08892), EC 3.4.16.4
   H2O + two linked disacharide pentapeptide murein units (uncrosslinked, middle of chain) <-> D-Alanine + two linked disacharide pentapeptide and tetrapeptide murein units (uncrosslinked, middle of chain)  (cytosol)

284. murein D,D-carboxypeptidase (murein5p4p) (periplasm) (rxn08893), EC 3.4.16.4
   H2O + two linked disacharide pentapeptide and tetrapeptide murein units (uncrosslinked, middle of chain) <-> D-Alanine + two linked disacharide tetrapeptide murein units (uncrosslinked, middle of chain)  (cytosol)

285. murein D,D-carboxypeptidase (murein5p3p) (periplasm) (rxn08894), EC 3.4.16.4
   H2O + two linked disacharide pentapeptide and tripeptide murein units (uncrosslinked, middle of chain) <-> D-Alanine + two linked disacharide tetrapeptide and tripeptide murein units (uncrosslinked, middle of chain)  (cytosol)

286. murein L,D-carboxypeptidase (murein4p3p) (periplasm) (rxn08929), EC 3.4.17.13
   H2O + two linked disacharide tetrapeptide and tripeptide murein units (uncrosslinked, middle of chain) <-> D-Alanine + two linked disacharide tripeptide murein units (uncrosslinked, middle of chain)  (cytosol)

287. murein D,D-endopeptidase (murein5px4p) (periplasm) (rxn08897)
   H2O + two disacharide linked murein units, pentapeptide crosslinked tetrapeptide (A2pm->D-ala) (middle of chain) <-> two linked disacharide pentapeptide and tetrapeptide murein units (uncrosslinked, middle of chain)  (cytosol)

288. 5'-ribonucleotide phosphohydrolase (rxn05050), EC 3.1.3.5
   H2O + 5'-Ribonucleotide -> Phosphate + H+ + Ribonucleoside  (cytosol)

289. FACOAL140(ISO) (rxn05247), EC 6.2.1.3
   ATP + CoA + H+ + fa1 -> PPi + AMP + fa1coa  (cytosol)

290. FACOAL150(anteiso) (rxn05248), EC 6.2.1.3
   ATP + CoA + H+ + fa4 -> PPi + AMP + fa4coa  (cytosol)

291. FACOAL150(ISO) (rxn05249), EC 6.2.1.3
   ATP + CoA + H+ + fa3 -> PPi + AMP + fa3coa  (cytosol)

292. FACOAL160(ISO) (rxn05250), EC 6.2.1.3
   ATP + CoA + H+ + fa6 -> PPi + AMP + fa6coa  (cytosol)

293. FACOAL170(anteiso) (rxn05251), EC 6.2.1.3
   ATP + CoA + H+ + fa12 -> PPi + AMP + fa12coa  (cytosol)

294. FACOAL170(ISO) (rxn05252), EC 6.2.1.3
   ATP + CoA + H+ + fa11 -> PPi + AMP + fa11coa  (cytosol)

295. Acyl-CoA hydrolase (rxn05824), EC 3.1.2.18, 3.1.2.19, 3.1.2.20
   H2O + Acyl-CoA -> CoA + Carboxylic acid + H+  (cytosol)

296. Aldehyde:NAD+ oxidoreductase (rxn05853), EC 1.2.1.3
   H2O + NAD + RCHO -> NADH + Carboxylic acid + 2 H+  (cytosol)

297. Acyl phosphate phosphohydrolase (rxn05854), EC 3.6.1.7
   H2O + Acyl phosphate -> Phosphate + Carboxylic acid + 2 H+  (cytosol)

298. 3-Acylpyruvate acylhydrolase (rxn05856), EC 3.7.1.5
   H2O + 3-Acylpyruvate -> Pyruvate + Carboxylic acid + H+  (cytosol)

299. Secondary_alcohol:NAD+ oxidoreductase (rxn05872), EC 1.1.1.1
   NADH + H+ + Ketone -> NAD + Secondary alcohol  (cytosol)

300. primary_alcohol:NADP+ oxidoreductase (rxn05873), EC 1.1.1.2, 1.1.1.71
   NADPH + H+ + RCHO -> NADP + 1-Alcohol  (cytosol)

301. Orthophosphoric-monoester phosphohydrolase (alkaline optimum) (rxn05874), EC 3.1.3.1, 3.1.3.2
   H2O + Phosphate monoester -> Phosphate + Alcohol + H+  (cytosol)

302. Dethiobiotin:sulfur sulfurtransferase (rxn05927), EC 2.8.1.6
   2 S-Adenosyl-L-methionine + S + Dethiobiotin -> 2 L-Methionine + BIOT + 2 5'-Deoxyadenosine  (cytosol)

303. Formate acetyltransferase-glycine (rxn06768), EC 1.97.1.4
   S-Adenosyl-L-methionine + Dihydroflavodoxin + [Formate C-acetyltransferase]-glycine <-> L-Methionine + 5'-Deoxyadenosine + Flavodoxin semiquinone + [Formate C-acetyltransferase]-glycin-2-yl radical  (cytosol)

304. L-methionine:thioredoxin-disulfide S-oxidoreductase (rxn07437), EC 1.8.4.11, 1.8.4.13
   H2O + L-Methionine + trdox <-> trdrd + L-Methionine (S)-S-oxide  (cytosol)

305. cysteine synthase (Thiosulfate) (rxn05733), EC 4.2.99.8, 2.5.1.47, 2.5.1.49
   H2S2O3 + O-Acetyl-L-serine + trdrd -> Acetate + Sulfite + L-Cysteine + trdox  (cytosol)

306. peptide-L-methionine:thioredoxin-disulfide S-oxidoreductase (rxn06595), EC 1.8.4.11
   H2O + trdox + Peptide-L-methionine <-> trdrd + Peptide-L-methionine (S)-S-oxide  (cytosol)

307. 2'-Deoxyribonucleoside triphosphate:oxydized-thioredoxin (rxn06648), EC 1.17.4.2
   Ribonucleoside triphosphate + trdrd -> H2O + 2'-Deoxyribonucleoside triphosphate + trdox  (cytosol)

308. L-Histidinal:NAD+ oxidoreductase (rxn05934), EC 1.1.1.23
   2 NADH + H+ + L-Histidine -> H2O + 2 NAD + L-Histidinal  (cytosol)

309. 2-Lysophosphatidylcholine acylhydrolase (rxn05962), EC 3.1.1.5
   2 H2O + Lecithin -> 2 Carboxylic acid + 2 H+ + Glycerophosphocholine  (cytosol)

310. (S)-2-Hydroxy-acid:oxygen 2-oxidoreductase (rxn05979), EC 1.1.3.15
   O2 + (S)-2-Hydroxyacid -> H2O2 + 2-Oxo acid  (cytosol)

311. rxn05778, EC 1.4.1.1, 1.4.1.2, 1.4.1.3, 1.4.1.4, 1.4.1.5, 1.4.1.7, 1.4.1.8, 1.4.1.9, 1.4.1.10, 1.4.1.12, 1.4.1.15, 1.4.1.19, 1.4.1.20
   NADH + NH3 + 2-Oxo acid -> H2O + NAD + alpha-Amino acid  (cytosol)

312. rxn05779, EC 1.4.1.1, 1.4.1.2, 1.4.1.3, 1.4.1.4, 1.4.1.5, 1.4.1.7, 1.4.1.8, 1.4.1.9, 1.4.1.10, 1.4.1.12, 1.4.1.15, 1.4.1.19, 1.4.1.20
   NADPH + NH3 + 2-Oxo acid -> H2O + NADP + alpha-Amino acid  (cytosol)

313. triacylglycerol acylhydrolase (rxn05990), EC 3.1.1.3, 3.1.1.34, 3.1.1.79
   H2O + Triglyceride -> Carboxylic acid + H+ + 1,2-Diacyl-sn-glycerol  (cytosol)

314. 1,2-Diacyl-sn-glycerol acylhydrolase (rxn06218), EC 3.1.1.3
   H2O + 1,2-Diacyl-sn-glycerol -> Carboxylic acid + H+ + 2-Glyceride  (cytosol)

315. acyl-[acyl-carrier-protein]:NAD+ oxidoreductase (rxn05994), EC 1.3.1.9
   NADH + H+ + trans-2,3-Dehydroacyl-[acyl-carrier protein] -> NAD + Acyl-[acyl-carrier protein]  (cytosol)

316. NADH:ubiquinone oxidoreductase (rxn06108), EC 1.6.5.3
   NADH + H+ + Q -> NAD + QH2  (cytosol)

317. ATP:protein-L-histidine N(pi)-phosphotransferase (rxn06197), EC 2.7.13.1
   ADP + H+ + Protein N-pros-phosphohistidine -> ATP + Protein histidine  (cytosol)

318. Hydorogen-peroxide:hydrogen-peroxide oxidoreductase (rxn06212), EC 1.11.1.6
   2 O2 + 2 3-Hydroxyanthranilate -> 2 H2O2 + 2 H+ + Cinnavalininate  (cytosol)

319. UDPgalactose:beta-D-galactosyl-1,4-N-acetyl-D-glucosaminide (rxn06244), EC 2.4.1.87
   UDP-galactose + beta-D-Galactosyl-1,4-N-acetyl-D-glucosaminyl-R <-> UDP + alpha-D-Galactosyl-1,3-beta-D-galactosyl-1,4-N-acetyl-D- glucosaminyl-R  (cytosol)

320. rxn06285, EC 2.1.1.72
   S-Adenosyl-L-methionine + DNA adenine -> S-Adenosyl-homocysteine + H+ + DNA 6-methylaminopurine  (cytosol)

321. tRNA-uridine uracilmutase (rxn06298), EC 5.4.99.12
   tRNA uridine -> tRNA pseudouridine  (cytosol)

322. alpha-L-fucoside fucohydrolase (rxn06328), EC 3.2.1.51
   H2O + alpha-L-Fucoside -> Alcohol + L-Fucose  (cytosol)

323. ADP-D-ribosyl-[dinitrogen reductase] ADPribosylhydrolase (rxn06381), EC 3.2.2.24
   H2O + ADP-D-ribosyl-[dinitrogen reductase] <-> ADP-D-ribose + [Dinitrogen reductase]  (cytosol)

324. GDP-L-fucose:1,4-beta-D-galactosyl-N-acetyl-D-glucosaminyl-R (rxn06400), EC 2.4.1.152
   GDP-L-fucose + 1,4-beta-Galactosyl-N-acetyl-D-glucosaminyl-R <-> GDP + 1,4-beta-D-Galactosyl-(alpha-1,3-L-fucosyl)-N-acetyl-D-glucosaminyl- R  (cytosol)

325. tRNA-guanine:queuine tRNA-ribosyltransferase (rxn06485), EC 2.4.2.29
   Base Q + tRNA guanine -> H+ + Guanine + tRNA queuine  (cytosol)

326. Monoamide of a dicarboxylic acid amidohydrolase (rxn06489), EC 3.5.1.3
   H2O + Monoamide of a dicarboxylic acid -> NH3 + Dicarboxylate  (cytosol)

327. (S)-2-haloacid halidohydrolase (rxn06500), EC 3.8.1.2, 3.8.1.10
   H2O + (S)-2-Haloacid <-> 2 H+ + Halide + (R)-2-Hydroxyacid  (cytosol)

328. S-(2-Hydroxyacyl)glutathione hydrolase (rxn06584), EC 3.1.2.6
   H2O + S-(2-Hydroxyacyl)glutathione -> GSH + 2-Hydroxy carboxylate  (cytosol)

329. arsenate reductase (rxn08171), EC 1.20.4.1
   2 GSH + 2 H+ + Arsenate <-> H2O + Oxidized glutathione + Arsenite  (cytosol)

330. Aminoacyl-tRNA aminoacylhydrolase (rxn06624), EC 3.1.1.29
   H2O + N-Substituted aminoacyl-tRNA -> H+ + tRNA + N-Substituted amino acid  (cytosol)

331. Digalactosyl-diacylglycerol galactohydrolase (rxn06701), EC 3.2.1.22
   H2O + DGDG -> Galactose + MGDG  (cytosol)